Organism: Roseovarius tolerans. Proteins placed by automatic annotation (unreviewed entries).

Sub-pathway: malonyl-CoA from acetyl-CoA
Step 1 of 1: biotin carboxylase (EC 6.3.4.14). Genes: accC (ROTO_19530, A0A0L6CUS1)
  N(6)-biotinyl-L-lysyl-[protein] + hydrogencarbonate + ATP = N(6)-carboxybiotinyl-L-lysyl-[protein] + ADP + phosphate + H(+) [RHEA:13501]
Step 1 of 1: acetyl-CoA carboxytransferase (EC 2.1.3.15). Genes: accA (ROTO_26320, A0A0L6CSR9), accD (ROTO_22070, A0A0L6CU93)
  N(6)-carboxybiotinyl-L-lysyl-[protein] + acetyl-CoA = N(6)-biotinyl-L-lysyl-[protein] + malonyl-CoA [RHEA:54728]

Pathway: malonyl-CoA biosynthesis (lipid metabolism) in Roseovarius tolerans.
